Neuroactive ligand signaling - Solanum stenotomum
KEGG pathway sstn04082
Organism: Solanum stenotomum (Eukaryotes > Plants > Eudicots > Nightshade family)
Projected from a reference pathway through KEGG orthologs, so not all of it need apply to this organism.
Class: Environmental Information Processing > Signaling molecules and interaction

Interactions and regulation (reference wiring, genes placed by orthology)
* Key: -> activation, -| inhibition, => induced expression, =| repressed expression, --- binding, -+- dissociation, ..> indirect effect, -/- lost interaction, ... state change.
* 4-Aminobutanoate is linked to 125857499 [SLC32A] group (125857499 [SLC32A], 125859781 [SLC32A], 125860807 [SLC32A], 125873525 [SLC32A]) (relation type not given)
* Glycine is linked to 125857499 [SLC32A] group (relation type not given)

Genes
* 125866413: guanine nucleotide-binding protein G(I)/G(S)/G(T) subunit beta-1 [K04536]
* 125857499: amino acid transporter AVT1C-like [K15015]
* 125859781: amino acid transporter AVT1J-like [K15015]
* 125860807: amino acid transporter AVT1J-like [K15015]
* 125873525: amino acid transporter AVT1I-like [K15015]
